A KEGG organism pathway
Organism: Methanobrevibacter arboriphilus (Prokaryotes > Archaea > Methanobacteriota > Methanobrevibacter)
Derived from the reference map by orthology, which does not show that the pathway is active here.
Only part of this genome's gene assignments is listed here.

## Reactions
- UDP-glucose => UDP-glucuronate. UDP-glucose + H2O + 2 NAD+ <=> UDP-glucuronate + 2 NADH + 2 H+ (R00286, EC 1.1.1.22). Catalysed by UDPglucose 6-dehydrogenase: ugd (MarbSA_12590).

The pathway described above: Ascorbate and aldarate metabolism - Methanobrevibacter arboriphilus
KEGG pathway maro00053
Class: Metabolism > Carbohydrate metabolism
